Pyridoxal 5'-phosphate salvage in Aliivibrio wodanis

Class: Cofactor metabolism. Proteins placed by automatic annotation (unreviewed entries).

Sub-pathway: pyridoxal 5'-phosphate from pyridoxal
Step 1 of 1: pyridoxal kinase (EC 2.7.1.35). Genes: pdxY (AWOD_I_2135, A0A090INZ7)
  pyridoxal + ATP = pyridoxal 5'-phosphate + ADP + H(+) [RHEA:10224]

Sub-pathway: pyridoxal 5'-phosphate from pyridoxine 5'-phosphate
Step 1 of 1: pyridoxal 5'-phosphate synthase (EC 1.4.3.5). Genes: pdxH (AWOD_II_1302, A0A090I7Z6)
  pyridoxine 5'-phosphate + O2 = pyridoxal 5'-phosphate + H2O2 [RHEA:15149]
  pyridoxamine 5'-phosphate + O2 + H2O = pyridoxal 5'-phosphate + H2O2 + NH4(+) [RHEA:15817]
